Complex: Predicted complex AASS-NUBPL-SUCLA2
Organism: Homo sapiens
Complex Portal accession: CPX-25542

Components:
1. NUBPL (Iron-sulfur cluster transfer protein NUBPL, UniProt Q8TB37)
2. SUCLA2 (Succinate--CoA ligase [ADP-forming] subunit beta, mitochondrial, UniProt Q9P2R7)
3. AASS (Alpha-aminoadipic semialdehyde synthase, mitochondrial, UniProt Q9UDR5)

hu.MAP: huMAP3_05791.1
Evidence: machine learning method evidence used in automatic assertion (ECO:0008004)